Gut microbiome atlas model msp_1173c: Pyrimidine metabolism
Organism: unclassified Oscillospiraceae (metagenomic species pangenome msp_1173c)
37 reactions.
The model file names no subsystems; reactions are grouped by the subsystem or pathway that their identifiers have in BiGG, VMH, KEGG or MetaCyc, so a group may be only a fragment of its pathway.

reaction | equation | compartment | EC | gene rule | PMID
rxn00362: Cytidine-5'-monophosphate phosphoribo(deoxyribo)hydrolase | H2O + CMP <-> ribose-5-phosphate + Cytosine | cytosol | 3.2.2.10 | - | -
rxn00363: Cytidine-5'-monophosphate phosphohydrolase | H2O + CMP -> Phosphate + H+ + Cytidine | cytosol | 3.1.3.5, 3.1.3.5 | - | -
rxn00365: ATP:cytidine 5'-phosphotransferase | ATP + Cytidine -> ADP + CMP | cytosol | 2.7.1.48 | - | -
rxn00368: UTP:cytidine 5'-phosphotransferase | UTP + Cytidine -> UDP + CMP | cytosol | 2.7.1.48 | - | -
rxn00369: GTP:cytidine 5'-phosphotransferase | GTP + Cytidine -> GDP + CMP | cytosol | 2.7.1.48 | - | -
rxn00707: ITP:cytidine 5'-phosphotransferase | ITP + Cytidine -> CMP + IDP | cytosol | 2.7.1.48 | - | -
rxn01510: dGTP:cytidine 5'-phosphotransferase | dGTP + Cytidine -> CMP + dGDP | cytosol | 2.7.1.48 | - | -
rxn01706: dUTP:cytidine 5'-phosphotransferase | dUTP + Cytidine -> CMP + dUDP | cytosol | 2.7.1.48 | - | -
rxn00364: ATP:CMP phosphotransferase | ATP + CMP <-> ADP + CDP | cytosol | 2.7.4.14 | - | -
rxn00410: UTP:ammonia ligase(ADP-forming) | ATP + NH3 + UTP <-> ADP + Phosphate + CTP + 2 H+ | cytosol | 6.3.4.2 | - | -
rxn00412: UTP:ammonia ligase(ADP-forming) | H2O + ATP + L-Glutamine + UTP -> ADP + Phosphate + L-Glutamate + CTP + 2 H+ | cytosol | 6.3.4.2 | - | -
rxn00414: Carbon-dioxide:L-glutamine amido-ligase (ADP-forming, | H2O + 2 ATP + L-Glutamine + H2CO3 -> 2 ADP + Phosphate + L-Glutamate + H+ + Carbamoylphosphate | cytosol | 6.3.5.5 | - | -
rxn01018: Carbamoyl-phosphate:L-aspartate carbamoyltransferase | L-Aspartate + Carbamoylphosphate -> Phosphate + 2 H+ + N-Carbamoyl-L-aspartate | cytosol | 2.1.3.2 | - | -
rxn01465: (S)-Dihydroorotate amidohydrolase | H2O + S-Dihydroorotate <-> H+ + N-Carbamoyl-L-aspartate | cytosol | 3.5.2.3 | - | -
rxn01362: Orotidine-5'-phosphate:pyrophosphate phosphoribosyltransferase | PRPP + Orotate -> PPi + Orotidylic acid | cytosol | 2.4.2.10 | - | -
rxn00710: Orotidine-5'-phosphate carboxy-lyase | H+ + Orotidylic acid <-> CO2 + UMP | cytosol | 4.1.1.23 | - | -
rxn00119: ATP:nucleoside-phosphate phosphotransferase | ATP + UMP <-> ADP + UDP | cytosol | 2.7.4.4, 2.7.4.14, 2.7.4.22, 2.7.4.- | - | -
rxn00708: Uridine 5'-monophosphate phosphohydrolase | H2O + UMP -> Phosphate + H+ + Uridine | cytosol | 3.1.3.5, 3.1.3.5 | - | -
rxn00709: ATP:uridine 5'-phosphotransferase | ATP + Uridine -> ADP + UMP | cytosol | 2.7.1.48 | - | -
rxn00712: UTP:uridine 5'-phosphotransferase | UTP + Uridine -> UDP + UMP | cytosol | 2.7.1.48 | - | -
rxn00713: GTP:uridine 5'-phosphotransferase | GTP + Uridine -> GDP + UMP | cytosol | 2.7.1.48 | - | -
rxn00715: ITP:uridine 5'-phosphotransferase | ITP + Uridine -> IDP + UMP | cytosol | 2.7.1.48 | - | -
rxn01366: Uridine:orthophosphate ribosyltransferase | Phosphate + H+ + Uridine <-> Uracil + Ribose 1-phosphate | cytosol | 2.4.2.2, 2.4.2.3 | - | -
rxn00711: UMP:pyrophosphate phosphoribosyltransferase | Uracil + PRPP -> PPi + UMP | cytosol | 2.4.2.9 | - | -
rxn01799: deoxyuridine:orthophosphate 2-deoxy-D-ribosyltransferase | Phosphate + H+ + Deoxyuridine <-> Uracil + deoxyribose-1-phosphate | cytosol | 2.4.2.1, 2.4.2.4, 2.4.2.23, 2.4.2.2 | - | -
rxn01370: dGTP:uridine 5'-phosphotransferase | dGTP + Uridine -> UMP + dGDP | cytosol | 2.7.1.48 | - | -
rxn01679: dUTP:uridine 5'-phosphotransferase | Uridine + dUTP -> UMP + dUDP | cytosol | 2.7.1.48 | - | -
rxn01513: ATP:dTMP phosphotransferase | ATP + dTMP <-> ADP + dTDP | cytosol | 2.7.4.12, 2.7.4.9 | - | -
rxn02522: 2',3'-Cyclic UMP 3'-nucleotidohydrolase | H2O + 2',3'-Cyclic UMP -> 3'-UMP | cytosol | 3.1.4.16 | - | -
rxn01367: Uridine 3'-monophosphate phosphohydrolase | H2O + 3'-UMP -> Phosphate + H+ + Uridine | cytosol | 3.1.3.6 | - | -
rxn02762: 2',3'-Cyclic CMP 3'-nucleotidohydrolase | H2O + 2',3'-Cyclic CMP -> 3'-CMP | cytosol | 3.1.4.16 | - | -
rxn01704: Cytidine 3'-phosphate phosphohydrolase | H2O + 3'-CMP -> Phosphate + H+ + Cytidine | cytosol | 3.1.3.6 | - | -
rxn05236: Ribonucleotide reductase: UTP | UTP + trdrd -> H2O + dUTP + trdox | cytosol | 1.17.4.2 | - | -
rxn01519: dUTP nucleotidohydrolase | H2O + dUTP -> PPi + dUMP | cytosol | 3.6.1.19, 3.6.1.23 | - | -
rxn01521: 5'-nucleotidase (dUMP) | H2O + dUMP -> Phosphate + H+ + Deoxyuridine | cytosol | 3.1.3.5, 3.1.3.5 | - | -
rxn01518: ATP:deoxyuridine 5'-phosphotransferase | ATP + Deoxyuridine -> ADP + dUMP | cytosol | 2.7.1.21 | - | -
rxn05289: TRDR | NADP + trdrd -> NADPH + H+ + trdox | cytosol | 1.6.4.5, 1.8.1.9 | - | -